A KEGG organism pathway
Organism: Cordyceps militaris (Eukaryotes > Fungi > Ascomycetes > Sordariomycetes)
Genes are placed on KEGG's reference pathway by orthology. The organism may not use every step.

## Genes
* CCM_03289: Na/K ATPase alpha 1 subunit, putative [K01539; EC 7.2.2.13]
* CCM_01962: H/K ATPase alpha subunit, putative [K01539; EC 7.2.2.13]
* CCM_03415: myosin-11 (Myosin heavy chain) [K10352]
* CCM_06919: F-actin capping protein beta subunit [K10365]
* CCM_06659: enolase [K01689; EC 4.2.1.11]
* CCM_09680: AMP deaminase [K01490; EC 3.5.4.6]

The pathway described above: Cytoskeleton in muscle cells - Cordyceps militaris
KEGG pathway cmt04820
Class: Cellular Processes > Cell motility
